Clusters of the STRING functional association network
Organism: Dickeya dadantii

Mixed, incl. BON domain, and Protein of unknown function DUF903: yraP (Predicted protein); diaA (DnaA initiator-associating factor); yraN (Protein involved in (DEPRECATED) molecular function unknown and (DEPRE); ygdI (Putative lipoprotein); yccA (Putative carrier/transport protein); yojI (Putative ATP-binding component of a transport system); yjbB (Protein involved in sodium-dependent phosphate transmembrane transport); tsx (Nucleoside-specific channel-forming protein tsx precursor); yjjV (Predicted DNase); yjbJ (Protein involved in (DEPRECATED) molecular function unknown and (DEPRE); ADM96717.1 (Putative exported protein); osmY (Protein involved in response to osmotic stress); ygdQ (Putative transport protein); ADM97243.1 (Possible lipoprotein); ydaL (Protein involved in (DEPRECATED) molecular function unknown and (DEPRE)
Mixed, incl. BON domain, and Protein of unknown function DUF903: ygdI (Putative lipoprotein); yjjV (Predicted DNase); yjbJ (Protein involved in (DEPRECATED) molecular function unknown and (DEPRE); ADM96717.1 (Putative exported protein); osmY (Protein involved in response to osmotic stress)
Mixed, incl. Smr domain, and PhoU domain: yccA (Putative carrier/transport protein); yojI (Putative ATP-binding component of a transport system); yjbB (Protein involved in sodium-dependent phosphate transmembrane transport); tsx (Nucleoside-specific channel-forming protein tsx precursor); ygdQ (Putative transport protein); ADM97243.1 (Possible lipoprotein); ydaL (Protein involved in (DEPRECATED) molecular function unknown and (DEPRE)
Mixed, incl. Glucan biosynthetic process, and Glycine zipper 2TM domain: yaiD (DNA recombination-dependent growth factor C); ADM96347.1 (Protein involved in (DEPRECATED) molecular function unknown and (DEPRE); opgH (Glucans biosynthesis glucosyltransferase H); opgG (Glucans biosynthesis protein G precursor); ADM99525.1 (Protein involved in (DEPRECATED) molecular function unknown and (DEPRE); ADM99521.1 (Putative fimbrial biogenesis protein precursor); yfgA (Conserved protein); hisS (Histidyl tRNA synthetase); yfgM (Protein involved in (DEPRECATED) molecular function unknown, binding a); yfgJ (Protein involved in (DEPRECATED) molecular function unknown and (DEPRE); ADM99524.1 (Protein involved in (DEPRECATED) molecular function unknown and (DEPRE); mtfA (Conserved protein); ycfJ (Predicted protein)
Mixed, incl. Anticodon-binding, and Cell-substrate adhesion: ADM99521.1 (Putative fimbrial biogenesis protein precursor); yfgA (Conserved protein); hisS (Histidyl tRNA synthetase); yfgM (Protein involved in (DEPRECATED) molecular function unknown, binding a); yfgJ (Protein involved in (DEPRECATED) molecular function unknown and (DEPRE)
Mixed, incl. Glycine zipper 2TM domain, and Glucan biosynthetic process: yaiD (DNA recombination-dependent growth factor C); ADM96347.1 (Protein involved in (DEPRECATED) molecular function unknown and (DEPRE); opgH (Glucans biosynthesis glucosyltransferase H); opgG (Glucans biosynthesis protein G precursor); mtfA (Conserved protein); ycfJ (Predicted protein)
Ribosomal small subunit biogenesis, and PUA domain superfamily: truB (tRNA U55 pseudouridine synthase); rbfA (30S ribosome binding factor); infB (Translation initiation factor IF2); nusA (Transcription termination/antitermination L factor); yhbC (Conserved protein)
Mixed, incl. Cellular response to virus, and Peptidase S49: uspE (Protein involved in response to radiation and response to stress); fnr (DNA-binding transcriptional dual regulator, global regulator of anaero); ADN00328.1 (Transporter, LysE family); yheT (Hydrolase, alpha/beta fold family functionally coupled to Phosphoribul); yheU (Protein involved in (DEPRECATED) molecular function unknown and (DEPRE); prkB (Predicted phosphoribulokinase); ompW (Outer membrane protein W); pspF (DNA-binding transcriptional activator); pspA (Regulatory protein for phage-shock-protein operon); pspB (Psp operon regulatory protein); pspC (DNA-binding transcriptional activator); ycjX (Conserved protein with nucleoside triphosphate hydrolase domain); ycjF (Conserved inner membrane protein); tesB (Protein involved in acyl-CoA thioesterase activity, xenobiotic metabol); ptrB (Protease II); ydjA (Predicted oxidoreductase); sppA (Protease IV (signal peptide peptidase)); ADM98398.1 (Protein involved in (DEPRECATED) molecular function unknown and (DEPRE); topB (DNA topoisomerase III)
Mixed, incl. Cellular response to virus, and Peptidase S49: uspE (Protein involved in response to radiation and response to stress); fnr (DNA-binding transcriptional dual regulator, global regulator of anaero); ompW (Outer membrane protein W); pspF (DNA-binding transcriptional activator); pspA (Regulatory protein for phage-shock-protein operon); pspB (Psp operon regulatory protein); pspC (DNA-binding transcriptional activator); ycjX (Conserved protein with nucleoside triphosphate hydrolase domain); ycjF (Conserved inner membrane protein); ydjA (Predicted oxidoreductase); sppA (Protease IV (signal peptide peptidase)); ADM98398.1 (Protein involved in (DEPRECATED) molecular function unknown and (DEPRE); topB (DNA topoisomerase III)
Cellular response to virus, and DNA binding HTH domain, Fis-type: pspF (DNA-binding transcriptional activator); pspA (Regulatory protein for phage-shock-protein operon); pspB (Psp operon regulatory protein); pspC (DNA-binding transcriptional activator); ycjX (Conserved protein with nucleoside triphosphate hydrolase domain); ycjF (Conserved inner membrane protein)
Mixed, incl. Glutaredoxin active site, and Cold shock domain: tehB (Tellurite resistance protein tehB); grxB (Glutaredoxin 2 (Grx2)); yhhQ (Conserved inner membrane protein); cspD (Cold shock protein); yccS (Predicted inner membrane protein); yccF (Conserved inner membrane protein); ydhF (Oxidoreductase, aldo/keto reductase family); rnb (Ribonuclease II); ybjN (Predicted oxidoreductase); rimK (Ribosomal protein S6 modification protein); nfsA (Oxygen-insensitive NADPH nitroreductase); grxA (Glutaredoxin 1, redox coenzyme for ribonucleotide reductase (RNR1a)); ADM98212.1 (Protein involved in (DEPRECATED) molecular function unknown and (DEPRE); rssA (Protein involved in lipid metabolic process); ychJ (Protein involved in (DEPRECATED) molecular function unknown and (DEPRE)
Mixed, incl. Glutaredoxin active site, and Queuosine salvage: tehB (Tellurite resistance protein tehB); grxB (Glutaredoxin 2 (Grx2)); yhhQ (Conserved inner membrane protein); yccS (Predicted inner membrane protein); yccF (Conserved inner membrane protein); grxA (Glutaredoxin 1, redox coenzyme for ribonucleotide reductase (RNR1a))
Mixed, incl. Pilus assembly, and Bioluminescence: cspD (Cold shock protein); ybjN (Predicted oxidoreductase); rimK (Ribosomal protein S6 modification protein); nfsA (Oxygen-insensitive NADPH nitroreductase); ADM98212.1 (Protein involved in (DEPRECATED) molecular function unknown and (DEPRE)
Mostly uncharacterized, incl. MPN domain, and Maf-like protein: mreC (Cell wall structural complex MreBCD transmembrane component MreC); mreD (Cell wall structural complex MreBCD transmembrane component MreD); yhdE (Conserved protein); rng (Protein involved in RNA binding, ribonuclease activity, RNA modificati); yhdP (Possible exported protein); tldD (TldD protein); pmbA (Predicted peptidase required for the maturation and secretion of the a); fis (Global DNA-binding transcriptional dual regulator); dusB (tRNA-dihydrouridine synthase B); prmA (Methylase for 50S ribosomal subunit protein L11); panF (Pantothenate:sodium symporter); yhdT (Putative membrane protein); ADM97010.1 (Integrase); yfjY (Protein involved in DNA-dependent DNA replication and DNA repair); emrE (Quaternary ammonium compound-resistance protein); ADM96714.1 (Protein involved in (DEPRECATED) molecular function unknown and (DEPRE); tam (Trans-aconitate 2-methyltransferase); dusC (tRNA-dihydrouridine synthase C); yicR (Protein involved in DNA-dependent DNA replication and DNA repair); yedZ (Conserved inner membrane protein); ADM98478.1 (Glycosyltransferase); ADM98479.1 (Putative mannosyl-3-phosphoglycerate phosphatase); ADM98480.1 (FOG: TPR repeat protein); yceF (Predicted protein); yedY (Predicted reductase); ADM96501.1 (Protein involved in (DEPRECATED) molecular function unknown and (DEPRE); ADM97011.1 (Protein involved in (DEPRECATED) molecular function unknown and (DEPRE)
Mostly uncharacterized, incl. MPN domain, and Maf-like protein: mreC (Cell wall structural complex MreBCD transmembrane component MreC); mreD (Cell wall structural complex MreBCD transmembrane component MreD); yhdE (Conserved protein); rng (Protein involved in RNA binding, ribonuclease activity, RNA modificati); yhdP (Possible exported protein); tldD (TldD protein); pmbA (Predicted peptidase required for the maturation and secretion of the a); fis (Global DNA-binding transcriptional dual regulator); dusB (tRNA-dihydrouridine synthase B); prmA (Methylase for 50S ribosomal subunit protein L11); panF (Pantothenate:sodium symporter); yhdT (Putative membrane protein); ADM97010.1 (Integrase); yfjY (Protein involved in DNA-dependent DNA replication and DNA repair); emrE (Quaternary ammonium compound-resistance protein); dusC (tRNA-dihydrouridine synthase C); yicR (Protein involved in DNA-dependent DNA replication and DNA repair); yedZ (Conserved inner membrane protein); yceF (Predicted protein); yedY (Predicted reductase); ADM96501.1 (Protein involved in (DEPRECATED) molecular function unknown and (DEPRE); ADM97011.1 (Protein involved in (DEPRECATED) molecular function unknown and (DEPRE)
Mixed, incl. Maf-like protein, and PmbA/TldA metallopeptidase domain 1: mreC (Cell wall structural complex MreBCD transmembrane component MreC); mreD (Cell wall structural complex MreBCD transmembrane component MreD); yhdE (Conserved protein); rng (Protein involved in RNA binding, ribonuclease activity, RNA modificati); yhdP (Possible exported protein); tldD (TldD protein); pmbA (Predicted peptidase required for the maturation and secretion of the a); yicR (Protein involved in DNA-dependent DNA replication and DNA repair); yceF (Predicted protein); ADM96501.1 (Protein involved in (DEPRECATED) molecular function unknown and (DEPRE)
Mixed, incl. Maf-like protein, and Ribonuclease E/G: mreC (Cell wall structural complex MreBCD transmembrane component MreC); mreD (Cell wall structural complex MreBCD transmembrane component MreD); yhdE (Conserved protein); rng (Protein involved in RNA binding, ribonuclease activity, RNA modificati); yhdP (Possible exported protein)
Mixed, incl. tRNA-dihydrouridine synthase, and Methyltransferase small domain: fis (Global DNA-binding transcriptional dual regulator); dusB (tRNA-dihydrouridine synthase B); prmA (Methylase for 50S ribosomal subunit protein L11); panF (Pantothenate:sodium symporter); yhdT (Putative membrane protein); dusC (tRNA-dihydrouridine synthase C)
Mixed, incl. Cell morphogenesis, and Methyltransferase domain: ADM96714.1 (Protein involved in (DEPRECATED) molecular function unknown and (DEPRE); tam (Trans-aconitate 2-methyltransferase); ADM98478.1 (Glycosyltransferase); ADM98479.1 (Putative mannosyl-3-phosphoglycerate phosphatase); ADM98480.1 (FOG: TPR repeat protein)
Mixed, incl. Fibronectin type III, and Dodecin-like: ADN00583.1 (Cellulose 1,4-beta-cellobiosidase precursor); ycfR (Putative exported protein precursor); ADN00580.1 (Protein involved in (DEPRECATED) molecular function unknown and (DEPRE); ADN00579.1 (Protein involved in (DEPRECATED) molecular function unknown and (DEPRE); ADN00582.1 (Protein involved in (DEPRECATED) molecular function unknown and (DEPRE)
ATP synthesis: atpC (F1 sector of membrane-bound ATP synthase, epsilon subunit); atpD (F1 sector of membrane-bound ATP synthase, beta subunit); atpG (F1 sector of membrane-bound ATP synthase, gamma subunit); atpA (F1 sector of membrane-bound ATP synthase, alpha subunit); atpH (F1 sector of membrane-bound ATP synthase, delta subunit); atpF (F0 sector of membrane-bound ATP synthase, subunit b); atpE (F0 sector of membrane-bound ATP synthase, subunit c); atpB (F0 sector of membrane-bound ATP synthase, subunit a)
Mixed, incl. Sulfur relay system, and Regulation of cell cycle: rnt (Ribonuclease T (RNase T)); rsd (Anti-sigma D); yheL (Subunit of the heterohexameric YheLMN (TusBCD) mediator of sulfur rela); yheM (Subunit of the heterohexameric YheLMN (TusBCD) mediator of sulfur rela); yheN (tRNA 2-thiouridine synthesizing protein, subunit of sulfur transfer co); yheO (Predicted DNA-binding transcriptional regulator); yhfA (Protein involved in (DEPRECATED) molecular function unknown, (DEPRECAT); yciI (Predicted enzyme); btuR (cob(I)alamin adenolsyltransferase/cobinamide ATP-dependent adenolsyltr); yciK (Predicted oxoacyl-(acyl carrier protein) reductase); sohB (Predicted inner membrane peptidase); cysZ (Predicted inner membrane protein); yccK (Sulfur transfer protein); sirA (Sulfur transfer protein); ADN00493.1 (Transcriptional regulator, ArsR family); ADN00492.1 (Probable transmembrane protein); ADN00491.1 (Gene II and X protein); mnmA (tRNA (5-methylaminomethyl-2-thiouridylate)-methyltransferase); hflD (Predicted lysogenization regulator); ygfX (Protein involved in (DEPRECATED) molecular function unknown and (DEPRE); ygfY (Protein involved in (DEPRECATED) molecular function unknown and (DEPRE); minE (Cell division topological specificity factor); minC (Cell division inhibitor); ycgL (Protein involved in (DEPRECATED) molecular function unknown and (DEPRE); ycgM (Predicted isomerase/hydrolase); ycgN (Protein involved in (DEPRECATED) molecular function unknown and (DEPRE); ADM97414.1 (tRNA-(MS[2]IO[6]A)-hydroxylase); yeaC (Protein involved in (DEPRECATED) molecular function unknown and (DEPRE); ycbZ (Predicted peptidase); ADM96803.1 (Hypothetical protein); rlmG (Predicted methyltransferase small domain protein); trmA (tRNA (uracil-5-)-methyltransferase); yqiB (Predicted dehydrogenase); yhcM (Cell division protein ZapE); minD (Septum site-determining protein minD)
Mostly uncharacterized, incl. Regulation of cell cycle, and Peptidase S49: rnt (Ribonuclease T (RNase T)); rsd (Anti-sigma D); yciI (Predicted enzyme); btuR (cob(I)alamin adenolsyltransferase/cobinamide ATP-dependent adenolsyltr); yciK (Predicted oxoacyl-(acyl carrier protein) reductase); sohB (Predicted inner membrane peptidase); cysZ (Predicted inner membrane protein); hflD (Predicted lysogenization regulator); ygfX (Protein involved in (DEPRECATED) molecular function unknown and (DEPRE); ygfY (Protein involved in (DEPRECATED) molecular function unknown and (DEPRE); minE (Cell division topological specificity factor); minC (Cell division inhibitor); ycgL (Protein involved in (DEPRECATED) molecular function unknown and (DEPRE); ycgM (Predicted isomerase/hydrolase); ycgN (Protein involved in (DEPRECATED) molecular function unknown and (DEPRE); ADM97414.1 (tRNA-(MS[2]IO[6]A)-hydroxylase); yeaC (Protein involved in (DEPRECATED) molecular function unknown and (DEPRE); trmA (tRNA (uracil-5-)-methyltransferase); yqiB (Predicted dehydrogenase); yhcM (Cell division protein ZapE); minD (Septum site-determining protein minD)
Mostly uncharacterized, incl. Peptidase S49, and Cobalamin biosynthesis: rsd (Anti-sigma D); btuR (cob(I)alamin adenolsyltransferase/cobinamide ATP-dependent adenolsyltr); yciK (Predicted oxoacyl-(acyl carrier protein) reductase); sohB (Predicted inner membrane peptidase); ygfX (Protein involved in (DEPRECATED) molecular function unknown and (DEPRE); ygfY (Protein involved in (DEPRECATED) molecular function unknown and (DEPRE); ADM97414.1 (tRNA-(MS[2]IO[6]A)-hydroxylase); yeaC (Protein involved in (DEPRECATED) molecular function unknown and (DEPRE); trmA (tRNA (uracil-5-)-methyltransferase); yqiB (Predicted dehydrogenase); yhcM (Cell division protein ZapE)
Mixed, incl. Putative methyltransferase , and RNA polymerase binding: rsd (Anti-sigma D); ADM97414.1 (tRNA-(MS[2]IO[6]A)-hydroxylase); yeaC (Protein involved in (DEPRECATED) molecular function unknown and (DEPRE); trmA (tRNA (uracil-5-)-methyltransferase); yqiB (Predicted dehydrogenase)
Mixed, incl. Regulation of cell cycle, and NUBPL iron-transfer P-loop NTPase: rnt (Ribonuclease T (RNase T)); yciI (Predicted enzyme); cysZ (Predicted inner membrane protein); hflD (Predicted lysogenization regulator); minE (Cell division topological specificity factor); minC (Cell division inhibitor); ycgL (Protein involved in (DEPRECATED) molecular function unknown and (DEPRE); ycgM (Predicted isomerase/hydrolase); ycgN (Protein involved in (DEPRECATED) molecular function unknown and (DEPRE); minD (Septum site-determining protein minD)
Mixed, incl. YCII-related, and Sulfate transport: rnt (Ribonuclease T (RNase T)); yciI (Predicted enzyme); cysZ (Predicted inner membrane protein); hflD (Predicted lysogenization regulator); ycgL (Protein involved in (DEPRECATED) molecular function unknown and (DEPRE)
Regulation of cell cycle, and NUBPL iron-transfer P-loop NTPase: minE (Cell division topological specificity factor); minC (Cell division inhibitor); ycgM (Predicted isomerase/hydrolase); ycgN (Protein involved in (DEPRECATED) molecular function unknown and (DEPRE); minD (Septum site-determining protein minD)
Mixed, incl. DsrEFH-like, and Sulfur relay system: yheL (Subunit of the heterohexameric YheLMN (TusBCD) mediator of sulfur rela); yheM (Subunit of the heterohexameric YheLMN (TusBCD) mediator of sulfur rela); yheN (tRNA 2-thiouridine synthesizing protein, subunit of sulfur transfer co); yheO (Predicted DNA-binding transcriptional regulator); yhfA (Protein involved in (DEPRECATED) molecular function unknown, (DEPRECAT); yccK (Sulfur transfer protein); sirA (Sulfur transfer protein); ADN00493.1 (Transcriptional regulator, ArsR family); ADN00492.1 (Probable transmembrane protein); ADN00491.1 (Gene II and X protein); mnmA (tRNA (5-methylaminomethyl-2-thiouridylate)-methyltransferase); ycbZ (Predicted peptidase)
DsrEFH-like, and YheO-like: yheL (Subunit of the heterohexameric YheLMN (TusBCD) mediator of sulfur rela); yheM (Subunit of the heterohexameric YheLMN (TusBCD) mediator of sulfur rela); yheN (tRNA 2-thiouridine synthesizing protein, subunit of sulfur transfer co); yheO (Predicted DNA-binding transcriptional regulator); yccK (Sulfur transfer protein); mnmA (tRNA (5-methylaminomethyl-2-thiouridylate)-methyltransferase)
Mixed, incl. Lipopolysaccharide biosynthesis, and Lipoprotein transport: kdsA (3-deoxy-D-manno-octulosonate 8-phosphate synthase); lolA (Chaperone for lipoproteins); rfaE (Bifunctional heptose 7-phosphate kinase/heptose 1-phosphate adenyltran); tolR (Membrane spanning protein in TolA-TolQ-TolR complex); ybgF (SecB-dependent secretory protein); pal (Peptidoglycan-associated outer membrane lipoprotein); tonB (TonB protein); kdsC (3-deoxy-D-manno-octulosonate 8-phosphate phosphatase); kdsD (D-Arabinose 5-phosphate isomerase); lpcA (D-sedoheptulose 7-phosphate isomerase); exbB (Membrane spanning protein in TonB-ExbB-ExbD complex); exbD (Membrane spanning protein in TonB-ExbB-ExbD complex); lpxH (UDP-2,3-diacylglucosamine pyrophosphatase); tolQ (Membrane spanning protein in TolA-TolQ-TolR complex); lpxD (UDP-3-O-(3-hydroxymyristoyl)-glucosamine N-acyltransferase); fabZ ((3R)-hydroxymyristol acyl carrier protein dehydratase); lpxA (UDP-N-acetylglucosamine acyltransferase); lpxB (tetraacyldisaccharide-1-P synthase); yajI (Putative outer membrane lipoprotein); ADM96362.1 (Protein involved in (DEPRECATED) molecular function unknown and (DEPRE); ADN00535.1 (Lipopolysaccharide core biosynthesis glycosyl transferase kdtX); kdtA (3-deoxy-D-manno-octulosonic-acid transferase (KDO transferase)); ADN00533.1 (Glycosyl transferase, group 1); ADN00532.1 (ADP-heptose--lipooligosaccharide heptosyltransferase II); ADN00531.1 (Hypothetical protein); waaG (UDP-glucose:(heptosyl) LPS alpha1,3-glucosyltransferase WaaG); rfaQ (Lipopolysaccharide core biosynthesis protein); rfaC (ADP-heptose:LPS heptosyl transferase I); rfaF (ADP-heptose:LPS heptosyltransferase II); rfaD (ADP-L-glycero-D-mannoheptose-6-epimerase, NAD(P)-binding protein); lpxC (UDP-3-O-acyl N-acetylglucosamine deacetylase); ddg (Lipid A biosynthesis lauroyl acyltransferase); ybeZ (Predicted protein with nucleoside triphosphate hydrolase domain); ybeY (Conserved protein); corC (Predicted ion transport); lnt (Apolipoprotein N-acyltransferase); tonB-2 (Ferric siderophore transport system, periplasmic binding protein TonB); ADM97876.1 (MotA/TolQ/ExbB proton channel family protein); ADM97875.1 (Protein involved in transporter activity, iron ion transport and trans); kdsB (3-deoxy-manno-octulosonate cytidylyltransferase); ycaR (Conserved protein); lpxK (Lipid A 4'kinase); msbA (Lipid A export ATP-binding/permease protein MsbA); phoH (Conserved protein with nucleoside triphosphate hydrolase domain); yjbQ (Uncharacterized conserved protein); htrB (Lipid A biosynthesis lauroyl acyltransferase); lolC (Outer membrane-specific lipoprotein transporter subunit); lolD (Outer membrane-specific lipoprotein transporter subunit); lolE (Outer membrane-specific lipoprotein transporter subunit); nlpC (Predicted lipoprotein); ADM97994.1 (Glycosyl transferase, group 2 family protein); btuB (Vitamin B12/cobalamin outer membrane transporter); murI (Glutamate racemase); yegH (Predicted membrane protein); gmhB (D,D-heptose 1,7-bisphosphate phosphatase); ybgC (Thioesterase); tolB (Periplasmic protein); lpxM (Acyl (myristate) transferase)
Mixed, incl. Lipopolysaccharide biosynthesis, and Lipoprotein transport: kdsA (3-deoxy-D-manno-octulosonate 8-phosphate synthase); lolA (Chaperone for lipoproteins); rfaE (Bifunctional heptose 7-phosphate kinase/heptose 1-phosphate adenyltran); tolR (Membrane spanning protein in TolA-TolQ-TolR complex); ybgF (SecB-dependent secretory protein); pal (Peptidoglycan-associated outer membrane lipoprotein); tonB (TonB protein); kdsC (3-deoxy-D-manno-octulosonate 8-phosphate phosphatase); kdsD (D-Arabinose 5-phosphate isomerase); lpcA (D-sedoheptulose 7-phosphate isomerase); exbB (Membrane spanning protein in TonB-ExbB-ExbD complex); exbD (Membrane spanning protein in TonB-ExbB-ExbD complex); lpxH (UDP-2,3-diacylglucosamine pyrophosphatase); tolQ (Membrane spanning protein in TolA-TolQ-TolR complex); lpxD (UDP-3-O-(3-hydroxymyristoyl)-glucosamine N-acyltransferase); fabZ ((3R)-hydroxymyristol acyl carrier protein dehydratase); lpxA (UDP-N-acetylglucosamine acyltransferase); lpxB (tetraacyldisaccharide-1-P synthase); yajI (Putative outer membrane lipoprotein); ADM96362.1 (Protein involved in (DEPRECATED) molecular function unknown and (DEPRE); ADN00535.1 (Lipopolysaccharide core biosynthesis glycosyl transferase kdtX); kdtA (3-deoxy-D-manno-octulosonic-acid transferase (KDO transferase)); ADN00533.1 (Glycosyl transferase, group 1); ADN00532.1 (ADP-heptose--lipooligosaccharide heptosyltransferase II); ADN00531.1 (Hypothetical protein); waaG (UDP-glucose:(heptosyl) LPS alpha1,3-glucosyltransferase WaaG); rfaQ (Lipopolysaccharide core biosynthesis protein); rfaC (ADP-heptose:LPS heptosyl transferase I); rfaF (ADP-heptose:LPS heptosyltransferase II); rfaD (ADP-L-glycero-D-mannoheptose-6-epimerase, NAD(P)-binding protein); lpxC (UDP-3-O-acyl N-acetylglucosamine deacetylase); ddg (Lipid A biosynthesis lauroyl acyltransferase); tonB-2 (Ferric siderophore transport system, periplasmic binding protein TonB); ADM97876.1 (MotA/TolQ/ExbB proton channel family protein); ADM97875.1 (Protein involved in transporter activity, iron ion transport and trans); kdsB (3-deoxy-manno-octulosonate cytidylyltransferase); ycaR (Conserved protein); lpxK (Lipid A 4'kinase); msbA (Lipid A export ATP-binding/permease protein MsbA); htrB (Lipid A biosynthesis lauroyl acyltransferase); lolC (Outer membrane-specific lipoprotein transporter subunit); lolD (Outer membrane-specific lipoprotein transporter subunit); lolE (Outer membrane-specific lipoprotein transporter subunit); nlpC (Predicted lipoprotein); ADM97994.1 (Glycosyl transferase, group 2 family protein); btuB (Vitamin B12/cobalamin outer membrane transporter); murI (Glutamate racemase); gmhB (D,D-heptose 1,7-bisphosphate phosphatase); ybgC (Thioesterase); tolB (Periplasmic protein); lpxM (Acyl (myristate) transferase)
